Selenocompound metabolism - Cellulomonas fimi
KEGG pathway cfi00450
Organism: Cellulomonas fimi (Prokaryotes > Bacteria > Actinomycetota > Cellulomonas)
Derived from the reference map by orthology, which does not show that the pathway is active here.
Class: Metabolism > Metabolism of other amino acids

Reactions:
  L-Selenocysteine => L-Alanine + Hydrogen selenide. L-Selenocysteine + Reduced acceptor <=> Hydrogen selenide + L-Alanine + Acceptor (R03599, EC 4.4.1.16). Catalysed by cysteine desulfurase / selenocysteine lyase: Celf_1697.
  Selenate => Adenylyl selenate. ATP + Selenate <=> Diphosphate + Adenylyl selenate (R04929, EC 2.7.7.4). Catalysed by sulfate adenylyltransferase subunit 1: Celf_2117; sulfate adenylyltransferase subunit 2: Celf_2116.
  L-Selenocysteine => L-Selenocystathionine. O-Phosphorylhomoserine + L-Selenocysteine <=> L-Selenocystathionine + Orthophosphate (R04944, EC 2.5.1.48). Catalysed by cystathionine gamma-synthase: Celf_2452, Celf_2951.
  L-Selenocystathionine => Selenohomocysteine. L-Selenocystathionine + H2O <=> Selenohomocysteine + Ammonia + Pyruvate (R04941, EC 4.4.1.13). Catalysed by cysteine-S-conjugate beta-lyase: Celf_3722.
  Selenohomocysteine => L-Selenomethionine. Selenohomocysteine + 5-Methyltetrahydropteroyltri-L-glutamate <=> L-Selenomethionine + Tetrahydropteroyltri-L-glutamate (R09365, EC 2.1.1.14). Catalysed by 5-methyltetrahydropteroyltriglutamate--homocysteine methyltransferase: Celf_3721.
  L-Selenomethionine => Selenomethionyl-tRNA(Met). ATP + L-Selenomethionine + tRNA(Met) <=> AMP + Diphosphate + Selenomethionyl-tRNA(Met) (R04773, EC 6.1.1.10). Catalysed by methionyl-tRNA synthetase: Celf_3072.
  L-Selenocysteine => L-Selenocystathionine. O-Succinyl-L-homoserine + L-Selenocysteine <=> L-Selenocystathionine + Succinate (R04946, EC 2.5.1.48). Catalysed by cystathionine gamma-synthase: Celf_2452, Celf_2951.
  Selenite => Hydrogen selenide. Hydrogen selenide + 3 NADP+ + 3 H2O <=> Selenite + 3 NADPH + 5 H+ (R03596, EC 1.8.1.9). Catalysed by thioredoxin reductase (NADPH): Celf_0492, Celf_3436, Celf_3798.
  Methylselenic acid => Methaneselenol. 2 NADPH + 2 H+ + Methylselenic acid <=> 2 NADP+ + 2 H2O + Methaneselenol (R09372, EC 1.8.1.9). Catalysed by thioredoxin reductase (NADPH): Celf_0492, Celf_3436, Celf_3798.
